L-proline biosynthesis in Trichoplax adhaerens

Class: Amino-acid biosynthesis. Proteins placed by automatic annotation (unreviewed entries).

Sub-pathway: L-glutamate 5-semialdehyde from L-ornithine
Step 1 of 1: ornithine aminotransferase (EC 2.6.1.13). Genes: TRIADDRAFT_28327 (B3S2T0)
  a 2-oxocarboxylate + L-ornithine = L-glutamate 5-semialdehyde + an L-alpha-amino acid [RHEA:13877]

Sub-pathway: L-proline from L-glutamate 5-semialdehyde
Step 1 of 1: pyrroline-5-carboxylate reductase (EC 1.5.1.2). Genes: TRIADDRAFT_27568 (B3S202)
  L-proline + NAD(+) = (S)-1-pyrroline-5-carboxylate + NADH + 2 H(+) [RHEA:14105]
  L-proline + NADP(+) = (S)-1-pyrroline-5-carboxylate + NADPH + 2 H(+) [RHEA:14109]
